Heme biosynthesis in Candidatus Sungbacteria bacterium

Genome GCA_016432465.1 (Other_Bacteria); 2 of 14 orthologous groups present.

- GlnS, Glutamyl-tRNA synthetase (COG0008; EC 6.1.1.17): HYW89_04825 (QQG45290.1, 479 aa)
- HemN, Coproporphyrinogen III oxidase, SAM-dependent (COG0635; EC 1.3.98.3): HYW89_00655 (QQG45434.1, 474 aa)
Not found in this genome: HemA (COG0373), HemL (COG0001), HemB (COG0113), HemC (COG0181), HemD (COG1587), HemE (COG0407), HemF (COG0408), FldA (COG0716), HemY (COG1232), HemJ (COG1981), HemH (COG0276), CysG2 (COG1648)
